A KEGG organism pathway
Organism: Oxalobacter aliiformigenes (Prokaryotes > Bacteria > Betaproteobacteria > Oxalobacter)
The steps and any description are KEGG's general ones. This genome's genes are matched to them by orthology.

Reactions:
* Propanoyl-CoA <=> Propionyladenylate. Propionyladenylate + CoA <=> AMP + Propanoyl-CoA (R00926, EC 6.2.1.1). Catalysed by acetyl-CoA synthetase: acs (NB647_08500).
* Propionyladenylate <=> Propanoate. ATP + Propanoate <=> Diphosphate + Propionyladenylate (R01354, EC 6.2.1.1). Catalysed by acetyl-CoA synthetase: acs.
* Enzyme N6-(dihydrolipoyl)lysine => Enzyme N6-(lipoyl)lysine. Enzyme N6-(dihydrolipoyl)lysine + NAD+ <=> Enzyme N6-(lipoyl)lysine + NADH + H+ (R07618, EC 1.8.1.4). Catalysed by dihydrolipoyl dehydrogenase: lpdA (NB647_02070), lpdA (NB647_04400).
* Propanoate <=> Propanoyl phosphate. ATP + Propanoate <=> ADP + Propanoyl phosphate (R01353, EC 2.7.2.1). Catalysed by acetate kinase: NB647_02725.
* Acetyl-CoA => Malonyl-CoA. ATP + Acetyl-CoA + HCO3- <=> ADP + Orthophosphate + Malonyl-CoA (R00742, EC 6.4.1.2). Catalysed by acetyl-CoA carboxylase, biotin carboxylase subunit: accC (NB647_02250); acetyl-CoA carboxylase carboxyl transferase subunit alpha: NB647_09365; acetyl-CoA carboxylase carboxyl transferase subunit beta: accD (NB647_03305); acetyl-CoA carboxylase biotin carboxyl carrier protein: accB (NB647_02255).
* Succinate <=> Succinyl-CoA. ATP + Succinate + CoA <=> ADP + Orthophosphate + Succinyl-CoA (R00405, EC 6.2.1.5). Catalysed by succinyl-CoA synthetase alpha subunit: sucD (NB647_02325); succinyl-CoA synthetase beta subunit: sucC (NB647_02320).

Compounds on the reference map, across all species:
Acetyl-CoA; Succinate; Thiamin diphosphate; Malonyl-CoA; Succinyl-CoA; beta-Alanine; Propanoyl-CoA; 2-Oxobutanoate; Glycerone phosphate; Propanoate; (S)-Lactate; 3-Oxopropanoate; (S)-Lactaldehyde; Propanal; Acrylic acid; Methylglyoxal; Propane-1,2-diol; (S)-Methylmalonyl-CoA; Propynoate; Lactoyl-CoA; Propenoyl-CoA; 3-Hydroxypropanoate; (R)-Methylmalonyl-CoA; Methylmalonate; 2-Methylcitrate; beta-Alanyl-CoA; Propanoyl phosphate; (Z)-But-2-ene-1,2,3-tricarboxylate; (2S,3R)-3-Hydroxybutane-1,2,3-tricarboxylate; Hydroxyacetone; 3-Hydroxypropionyl-CoA; Propane-1-ol; Propionyladenylate; 2-Hydroxybutanoic acid; 3-Oxopropionyl-CoA; (S)-Methylmalonate semialdehyde; Enzyme N6-(lipoyl)lysine; Enzyme N6-(dihydrolipoyl)lysine; 2-(alpha-Hydroxypropyl)thiamine diphosphate; Enzyme N6-(S-propyldihydrolipoyl)lysine; 2-Methyl-trans-aconitate

The pathway described above: Propanoate metabolism - Oxalobacter aliiformigenes
KEGG pathway oal00640
Class: Metabolism > Carbohydrate metabolism

Related pathways:
* Glycolysis / Gluconeogenesis; Citrate cycle (TCA cycle); Glycine, serine and threonine metabolism; Cysteine and methionine metabolism; Valine, leucine and isoleucine degradation; beta-Alanine metabolism; Pyruvate metabolism; C5-Branched dibasic acid metabolism; Pantothenate and CoA biosynthesis
